Oxidative phosphorylation - Siccibacter colletis
KEGG pathway scol00190
Organism: Siccibacter colletis (Prokaryotes > Bacteria > Enterobacteria > Siccibacter)
Genes are placed on KEGG's reference pathway by orthology. The organism may not use every step.
Class: Metabolism > Energy metabolism

Reactions
  Succinate + Quinone => Fumarate + Hydroquinone. Quinone + Succinate <=> Hydroquinone + Fumarate (R02164, EC 1.3.5.1). Catalysed by succinate dehydrogenase flavoprotein subunit: sdhA (KFZ77_05690); succinate dehydrogenase iron-sulfur subunit: KFZ77_05695; succinate dehydrogenase cytochrome b subunit: sdhC (KFZ77_05680); succinate dehydrogenase membrane anchor subunit: sdhD (KFZ77_05685); succinate dehydrogenase flavoprotein subunit: frdA (KFZ77_17380); succinate dehydrogenase iron-sulfur subunit: KFZ77_17385; succinate dehydrogenase subunit C: frdC (KFZ77_17390); succinate dehydrogenase subunit D: frdD (KFZ77_17395).
  Ubiquinone + NADH + H+ => Ubiquinol + NAD+. Ubiquinone + NADH + H+ + 4 H+ <=> Ubiquinol + NAD+ + 4 H+ (R11945, EC 7.1.1.2). Catalysed by NADH-quinone oxidoreductase subunit A: nuoA (KFZ77_13575); NADH-quinone oxidoreductase subunit B: nuoB (KFZ77_13570); NADH-quinone oxidoreductase subunit E: nuoE (KFZ77_13560); NADH-quinone oxidoreductase subunit F: nuoF (KFZ77_13555); NADH-quinone oxidoreductase subunit G: nuoG (KFZ77_13550); NADH-quinone oxidoreductase subunit H: nuoH (KFZ77_13545); NADH-quinone oxidoreductase subunit I: nuoI (KFZ77_13540); NADH-quinone oxidoreductase subunit J: nuoJ (KFZ77_13535); NADH-quinone oxidoreductase subunit K: nuoK (KFZ77_13530); NADH-quinone oxidoreductase subunit L: nuoL (KFZ77_13525); NADH-quinone oxidoreductase subunit M: nuoM (KFZ77_13520); NADH-quinone oxidoreductase subunit N: nuoN (KFZ77_13515); NADH-quinone oxidoreductase subunit C/D: nuoC (KFZ77_13565).

Other genes on the map
  KFZ77_07405: NAD(P)/FAD-dependent oxidoreductase [K03885; EC 1.6.5.9]
  cyoE (KFZ77_04535): heme o synthase [K02257; EC 2.5.1.141]
  KFZ77_04540: cytochrome o ubiquinol oxidase subunit IV [K02300]
  KFZ77_04545: cytochrome o ubiquinol oxidase subunit III [K02299]
  cyoB (KFZ77_04550): cytochrome o ubiquinol oxidase subunit I [K02298; EC 7.1.1.3]
  cyoA (KFZ77_04555): cytochrome o ubiquinol oxidase subunit II [K02297; EC 7.1.1.3]
  cydA (KFZ77_05720): cytochrome ubiquinol oxidase subunit I [K00425; EC 7.1.1.7]
  KFZ77_09765: cytochrome ubiquinol oxidase subunit I [K00425; EC 7.1.1.7]
  cydB (KFZ77_05725): cytochrome d ubiquinol oxidase subunit II [K00426; EC 7.1.1.7]
  cydB (KFZ77_09770): cytochrome d ubiquinol oxidase subunit II [K00426; EC 7.1.1.7]
  cydX (KFZ77_05730): cytochrome bd-I oxidase subunit CydX [K00424; EC 7.1.1.7]
  atpA (KFZ77_19305): F0F1 ATP synthase subunit alpha [K02111; EC 7.1.2.2, 7.2.2.1]
  atpD (KFZ77_19315): F0F1 ATP synthase subunit beta [K02112; EC 7.1.2.2, 7.2.2.1]
  atpG (KFZ77_19310): F0F1 ATP synthase subunit gamma [K02115]
  atpH (KFZ77_19300): F0F1 ATP synthase subunit delta [K02113]
  atpC (KFZ77_19320): F0F1 ATP synthase subunit epsilon [K02114]
  atpB (KFZ77_19285): F0F1 ATP synthase subunit [K02108]
  atpF (KFZ77_19295): F0F1 ATP synthase subunit [K02109]
  atpE (KFZ77_19290): F0F1 ATP synthase subunit [K02110]

Modules complete in this genome
  Fumarate reductase, prokaryotes (M00150)
  Cytochrome bd ubiquinol oxidase (M00153)
  NADH:quinone oxidoreductase, prokaryotes (M00144)
  Succinate dehydrogenase, prokaryotes (M00149)
  Cytochrome o ubiquinol oxidase (M00417)
  F-type ATPase, prokaryotes and chloroplasts (M00157)
